Pyruvate fermentation to lactate in Gordonibacter pamelaeae

Class: Fermentation. Proteins placed by automatic annotation (unreviewed entries).

Sub-pathway: (S)-lactate from pyruvate
Step 1 of 1: L-lactate dehydrogenase (EC 1.1.1.27). Genes: ldh (C1877_08045, A0A369M0J0)
  (S)-lactate + NAD(+) = pyruvate + NADH + H(+) [RHEA:23444]
